Pathway: Circadian entrainment - Canis lupus familiaris (dog)
KEGG pathway cfa04713
Organism: Canis lupus familiaris (dog) (Eukaryotes > Animals > Mammals > Carnivora)
The steps and any description are KEGG's general ones. This genome's genes are matched to them by orthology.
Class: Organismal Systems > Environmental adaptation

Circadian entrainment is a fundamental property by which the period of the internal biological clock is entrained by recurring exogenous signals, such that the organism's endocrine and behavioral rhythms are synchronized to environmental cues. In mammals, a master clock is located in the suprachiasmatic nuclei (SCN) of the hypothalamus and may synchronize circadian oscillators in peripheral tissues. Light signal is the dominant synchronizer for master SCN clock. Downstream from the retina, glutamate and PACAP are released and trigger the activation of signal transduction cascades, including CamKII and nNOS activity, cAMP- and cGMP-dependent protein kinases, and mitogen-activated protein kinase (MAPK). Of non-photic entrainment, important phase shifting capabilities have been found for melatonin, which inhibits light-induced phase shifts through inhibition of adenylate cyclase (AC). Multiple entrainment pathways converge into CREB regulation. In turn, phosphorylated CREB activates clock gene expression.

Interactions and regulation (reference wiring, genes placed by orthology)
- ITPR1/ITPR3 is linked to NOS1 and CALM2 group (CALM2, CALM3, CALML4, CALM1, CALML5, CALML6, 102153034 [CALM]) via Calcium cation.
- CALM2 group activates CAMK2B group (CAMK2B, CAMK2G, CAMK2D, CAMK2A).
- CAMK2B group activates NOS1 by phosphorylation.
- CAMK2B group indirectly activates MAPK3/MAPK1.
- NOS1 is linked to MAPK3/MAPK1 and RASD1 via Nitric oxide.
- NOS1 binds NOS1AP.
- NOS1AP binds RASD1.
- RASD1 activates GNAI2 group (GNAI2, GNAI1, GNAI3, GNAO1, GNB1, GNB2, GNB3, GNB4, GNB5, GNG2, GNG3, GNG4, GNG5, GNG7, GNG8, GNG10, GNG11, GNG12, GNG14, GNG13, GNGT1, GNGT2, 119863873 [GNG10]).
- GNAI2 group indirectly activates MAPK3/MAPK1.
- MAPK3/MAPK1 activates RPS6KA5 by phosphorylation.
- RPS6KA5 activates CREB1 by phosphorylation.
- CREB1 induces expression of PER1/PER2/PER3 and FOS.
- RYR1/RYR2/RYR3 is linked to NOS1 and CALM2 group via Calcium cation.
- L-Glutamate is linked to GRIA1 group (GRIA1, GRIA2, GRIA3, GRIA4) and GRIN1 group (GRIN1, GRIN2A, GRIN2B, GRIN2C, GRIN2D) (relation type not given).
- GRIN1 group is linked to NOS1 and CALM2 group via Calcium cation.
- GRIN1 group indirectly activates CACNA1G/CACNA1H/CACNA1I.
- CACNA1G/CACNA1H/CACNA1I is linked to NOS1 and CALM2 group via Calcium cation.
- GRIA1 group indirectly activates GRIN1 group.
- GRIN1 group indirectly activates CACNA1C/CACNA1D.
- CACNA1C/CACNA1D is linked to CALM2 group and NOS1 via Calcium cation.
- NOS1 is linked to GUCY1A2 group (GUCY1A2, GUCY1A1, GUCY1B1, 485435 [GUCY1B]) via Nitric oxide.
- GUCY1A2 group is linked to PRKG1/PRKG2 via 3',5'-Cyclic GMP.
- PRKG1/PRKG2 indirectly activates CREB1.
- ADCYAP1 activates ADCYAP1R1.
- ADCYAP1R1 activates GNAS group (GNAS, GNB1, GNB2, GNB3, GNB4, GNB5, GNG2, GNG3, GNG4, GNG5, GNG7, GNG8, GNG10, GNG11, GNG12, GNG14, GNG13, GNGT1, GNGT2, 119863873 [GNG10]).
- GNAS group activates ADCY1 group (ADCY1, ADCY2, ADCY3, ADCY4, ADCY5, ADCY6, ADCY7, ADCY8, ADCY9, ADCY10).
- ADCY1 group is linked to PRKACA/PRKACB via 3',5'-Cyclic AMP.
- PRKACA/PRKACB activates CREB1 by phosphorylation.
- PRKACA/PRKACB indirectly activates RPS6KA5.
- ADCYAP1R1 activates GNAS.
- GNAS activates ADCY1 group.
- GNAS dissociates from GNB1 group (GNB1, GNB2, GNB3, GNB4, GNB5, GNG2, GNG3, GNG4, GNG5, GNG7, GNG8, GNG10, GNG11, GNG12, GNG14, GNG13, GNGT1, GNGT2, 119863873 [GNG10]).
- GNB1 group indirectly activates MAPK3/MAPK1.
- RASD1 indirectly inhibits GNB1 group and PRKACA/PRKACB.
- Melatonin is linked to MTNR1B and MTNR1A (relation type not given).
- MTNR1B activates GNAI1 group (GNAI2, GNAI1, GNAI3, GNB1, GNB2, GNB3, GNB4, GNB5, GNG2, GNG3, GNG4, GNG5, GNG7, GNG8, GNG10, GNG11, GNG12, GNG14, GNG13, GNGT1, GNGT2, 119863873 [GNG10]) and GNAQ group (GNAQ, GNB1, GNB2, GNB3, GNB4, GNB5, GNG2, GNG3, GNG4, GNG5, GNG7, GNG8, GNG10, GNG11, GNG12, GNG14, GNG13, GNGT1, GNGT2, 119863873 [GNG10]).
- GNAI1 group inhibits ADCY1 group.
- GNAQ group activates PLCB2 group (PLCB2, PLCB3, PLCB4, PLCB1).
- PLCB2 group is linked to PRKCG/PRKCB/PRKCA via Diacylglycerol.
- MTNR1A activates GNAI1 group.
- GNAI1 group activates KCNJ3 group (KCNJ3, KCNJ6, KCNJ9, KCNJ5).

Genes
- 102153034: calmodulin-like protein 3 [K02183]
- CALM2 (474584): calmodulin-2 [K02183]
- CALM3 (476428): calmodulin-3 isoform X2 [K02183]
- CALML4 (478351): calmodulin-like protein 4 isoform X2 [K02183]
- CALM1 (480416): calmodulin-1 [K02183]
- CALML5 (487146): calmodulin-like protein 5 [K02183]
- CALML6 (607269): calmodulin-like protein 6 isoform X1 [K02183]
- PER2 (486180): period circadian protein homolog 2 [K02633]
- PRKCG (484316): protein kinase C, gamma [K02677; EC 2.7.11.13]
- PRKCB (489968): protein kinase C beta type isoform X1 [K02677, K19662; EC 2.7.11.13, 2.7.11.13]
- PRKCA (490904): protein kinase C alpha type isoform X1 [K02677; EC 2.7.11.13]
- MTNR1A (482904): melatonin receptor type 1A isoform X2 [K04285]
- MTNR1B (607818): LOW QUALITY PROTEIN: melatonin receptor type 1B isoform X5 [K04286]
- PRKACA (403556): cAMP-dependent protein kinase catalytic subunit alpha [K04345; EC 2.7.11.11]
- PRKACB (479975): cAMP-dependent protein kinase catalytic subunit beta isoform X2 [K04345; EC 2.7.11.11]
- GNG12 (100686332): guanine nucleotide-binding protein G(I)/G(S)/G(O) subunit gamma-12 [K04347]
- GNG14 (611002): putative guanine nucleotide-binding protein G(I)/G(S)/G(O) subunit gamma-14 isoform X1 [K04347]
- MAPK3 (100855877): mitogen-activated protein kinase 3 [K04371; EC 2.7.11.24]
- MAPK1 (477575): mitogen-activated protein kinase 1 [K04371; EC 2.7.11.24]
- MAPK3 (479790): mitogen-activated protein kinase 3 [K04371; EC 2.7.11.24]
- FOS (490792): proto-oncogene c-Fos [K04379]
- RPS6KA5 (490831): ribosomal protein S6 kinase alpha-5 isoform X3 [K04445; EC 2.7.11.1]
- CAMK2B (482687): calcium/calmodulin-dependent protein kinase type II subunit beta isoform X1 [K04515; EC 2.7.11.17]
- CAMK2G (489050): calcium/calmodulin-dependent protein kinase type II subunit gamma isoform X1 [K04515; EC 2.7.11.17]
- CAMK2D (610764): calcium/calmodulin-dependent protein kinase type II subunit delta isoform X2 [K04515; EC 2.7.11.17]
- CAMK2A (612941): calcium/calmodulin-dependent protein kinase type II subunit alpha isoform X1 [K04515; EC 2.7.11.17]
- GNAO1 (609157): guanine nucleotide-binding protein G(o) subunit alpha isoform X1 [K04534]
- GNB1 (403912): guanine nucleotide-binding protein G(I)/G(S)/G(T) subunit beta-1 [K04536]
- GNB2 (479733): guanine nucleotide-binding protein G(I)/G(S)/G(T) subunit beta-2 isoform X1 [K04537]
- GNB4 (488087): guanine nucleotide-binding protein subunit beta-4 [K04538]
- GNB5 (608623): guanine nucleotide-binding protein subunit beta-5 isoform X2 [K04539]
- GNG3 (483783): guanine nucleotide-binding protein G(I)/G(S)/G(O) subunit gamma-3 [K04540]
- GNG4 (607513): guanine nucleotide-binding protein G(I)/G(S)/G(O) subunit gamma-4 [K04541]
- GNG5 (100683432): guanine nucleotide-binding protein G(I)/G(S)/G(O) subunit gamma-5 [K04542]
- GNG7 (612139): guanine nucleotide-binding protein G(I)/G(S)/G(O) subunit gamma-7 [K04543]
- GNG8 (106559760): guanine nucleotide-binding protein G(I)/G(S)/G(O) subunit gamma-8 [K04544]
- GNG10 (100534634): guanine nucleotide-binding protein G(I)/G(S)/G(O) subunit gamma-10 [K04545]
- 119863873: guanine nucleotide-binding protein G(I)/G(S)/G(O) subunit gamma-10 [K04545]
- GNG11 (100855806): guanine nucleotide-binding protein G(I)/G(S)/G(O) subunit gamma-11 [K04546]
- GNG13 (611349): guanine nucleotide-binding protein G(I)/G(S)/G(O) subunit gamma-13 isoform X2 [K04547]
- GNGT1 (403895): guanine nucleotide-binding protein G(T) subunit gamma-T1 [K04548]
- GNGT2 (403617): guanine nucleotide-binding protein G(I)/G(S)/G(O) subunit gamma-T2 [K04549]
- ADCYAP1R1 (482386): pituitary adenylate cyclase-activating polypeptide type I receptor isoform X1 [K04587]
- GNAI2 (442957): guanine nucleotide-binding protein G(i) subunit alpha-2 [K04630]
- GNAI1 (478227): guanine nucleotide-binding protein G(i) subunit alpha-1 [K04630]
- GNAI3 (611810): guanine nucleotide-binding protein G(i) subunit alpha isoform X2 [K04630]
- GNAS (403943): guanine nucleotide-binding protein G(s) subunit alpha [K04632]
- GNAQ (403928): guanine nucleotide-binding protein G(q) subunit alpha [K04634]
- CACNA1C (403516): voltage-dependent L-type calcium channel subunit alpha-1C isoform X17 [K04850]
- CACNA1D (484724): voltage-dependent L-type calcium channel subunit alpha-1D isoform X15 [K04851]
- CACNA1G (491083): voltage-dependent T-type calcium channel subunit alpha-1G isoform X22 [K04854]
- CACNA1H (403533): voltage-dependent T-type calcium channel subunit alpha-1H isoform X1 [K04855]
- CACNA1I (481243): voltage-dependent T-type calcium channel subunit alpha-1I isoform X1 [K04856]
- ITPR1 (476548): inositol 1,4,5-trisphosphate receptor type 1 isoform X1 [K04958]
- ITPR3 (481746): inositol 1,4,5-trisphosphate receptor type 3 isoform X1 [K04960]
- RYR1 (606491): ryanodine receptor 1 [K04961]
- RYR2 (403615): ryanodine receptor 2 isoform X1 [K04962]
- RYR3 (100686627): ryanodine receptor 3 isoform X1 [K04963]
- KCNJ3 (488355): G protein-activated inward rectifier potassium channel 1 isoform X3 [K04997]
- KCNJ5 (489284): G protein-activated inward rectifier potassium channel 4 isoform X5 [K04999]
- KCNJ6 (487756): G protein-activated inward rectifier potassium channel 2 [K05000]
- KCNJ9 (100855823): G protein-activated inward rectifier potassium channel 3 [K05002]
- GRIA1 (489168): glutamate receptor 1 isoform X4 [K05197]
- GRIA2 (482667): glutamate receptor 2 isoform X1 [K05198]
- GRIA3 (492110): glutamate receptor 3 isoform X1 [K05199]
- GRIA4 (489427): glutamate receptor 4 isoform X8 [K05200]
- GRIN1 (494007): glutamate receptor ionotropic, NMDA 1 precursor [K05208]
- GRIN2A (490012): glutamate receptor ionotropic, NMDA 2A [K05209]
- GRIN2B (494009): glutamate receptor ionotropic, NMDA 2B precursor [K05210]
- GRIN2C (483302): glutamate receptor ionotropic, NMDA 2C isoform X1 [K05211]
- GRIN2D (484405): glutamate receptor ionotropic, NMDA 2D [K05212]
- ADCYAP1 (607433): pituitary adenylate cyclase-activating polypeptide [K05262]
- PLCB2 (100856190): 1-phosphatidylinositol 4,5-bisphosphate phosphodiesterase beta-2 isoform X1 [K05858; EC 3.1.4.11]
- PLCB3 (476034): 1-phosphatidylinositol 4,5-bisphosphate phosphodiesterase beta-3 isoform X2 [K05858; EC 3.1.4.11]
- PLCB4 (477160): 1-phosphatidylinositol 4,5-bisphosphate phosphodiesterase beta-4 isoform X1 [K05858; EC 3.1.4.11]
- PLCB1 (485773): 1-phosphatidylinositol 4,5-bisphosphate phosphodiesterase beta-1 isoform X1 [K05858; EC 3.1.4.11]
- CREB1 (607922): cyclic AMP-responsive element-binding protein 1 isoform X1 [K05870]
- PRKG1 (609616): cGMP-dependent protein kinase 1 isoform X3 [K07376; EC 2.7.11.12]
- GNB3 (403511): guanine nucleotide-binding protein G(I)/G(S)/G(T) subunit beta-3 [K07825]
- GNG2 (610817): guanine nucleotide-binding protein G(I)/G(S)/G(O) subunit gamma-2 isoform X1 [K07826]
- RASD1 (489542): dexamethasone-induced Ras-related protein 1 isoform X2 [K07843]
- ADCY1 (607357): LOW QUALITY PROTEIN: adenylate cyclase type 1 isoform X5 [K08041; EC 4.6.1.1]
- ADCY2 (478624): adenylate cyclase type 2 isoform X1 [K08042; EC 4.6.1.1]
- ADCY3 (482994): adenylate cyclase type 3 [K08043; EC 4.6.1.1]
- ADCY4 (480271): adenylate cyclase type 4 isoform X2 [K08044; EC 4.6.1.1]
- ADCY5 (403859): adenylate cyclase type 5 [K08045; EC 4.6.1.1]
- ADCY6 (477625): adenylate cyclase type 6 [K08046; EC 4.6.1.1]
- ADCY7 (487289): adenylate cyclase type 7 isoform X1 [K08047; EC 4.6.1.1]
- ADCY8 (482045): adenylate cyclase type 8 isoform X2 [K08048; EC 4.6.1.1]
- ADCY9 (490031): adenylate cyclase type 9 isoform X2 [K08049; EC 4.6.1.1]
- ADCY10 (480087): adenylate cyclase type 10 [K11265; EC 4.6.1.1]
- GUCY1A2 (479455): guanylate cyclase soluble subunit alpha-2 isoform X3 [K12318; EC 4.6.1.2]
- GUCY1A1 (482663): guanylate cyclase soluble subunit alpha-1 [K12318; EC 4.6.1.2]
- 485435: guanylate cyclase soluble subunit beta-2-like [K12319; EC 4.6.1.2]
- GUCY1B1 (553102): guanylate cyclase soluble subunit beta-1 [K12319; EC 4.6.1.2]
- NOS1 (477498): nitric oxide synthase, brain [K13240; EC 1.14.13.39]
- NOS1AP (609484): carboxyl-terminal PDZ ligand of neuronal nitric oxide synthase protein isoform X6 [K16513]
- PRKG2 (100855930): cGMP-dependent protein kinase 2 isoform X1 [K19477; EC 2.7.11.12]
- PRKCG (100855828): protein kinase C gamma type [K19663; EC 2.7.11.13]
- PER1 (489488): period circadian protein homolog 1 [K21944]
- PER3 (608256): period circadian protein homolog 3 isoform X1 [K21945]
